2-deoxy-D-ribose 1-phosphate degradation in Salisediminibacterium beveridgei

Class: Carbohydrate degradation. Proteins placed by automatic annotation (unreviewed entries).

Sub-pathway: D-glyceraldehyde 3-phosphate and acetaldehyde from 2-deoxy-alpha-D-ribose 1-phosphate
Step 2 of 2: deoxyribose-phosphate aldolase (EC 4.1.2.4). Genes: deoC (BBEV_2575, A0A1D7QY34)
  2-deoxy-D-ribose 5-phosphate = D-glyceraldehyde 3-phosphate + acetaldehyde [RHEA:12821]
